Organism: Helianthus annuus
Source: MapMan bin assignment (PLAZA 5.0)

Protein factor (1):
HanXRQChr14g0433581

Protein factor (2):
HanXRQChr08g0215241, HanXRQChr12g0366641

Chaperone (1):
HanXRQChr17g0546921

Protein factor (1):
HanXRQChr02g0054501

MapMan bin: RNA processing > pre-mRNA splicing > U12-type-intron-specific minor spliceosome > U11/U12 small nuclear ribonucleoprotein particle (snRNP)
Identifier: 16.2.4.2
Parent bin: RNA processing > pre-mRNA splicing > U12-type-intron-specific minor spliceosome
Child terms with annotated genes: RNA processing > pre-mRNA splicing > U12-type-intron-specific minor spliceosome > U11/U12 small nuclear ribonucleoprotein particle (snRNP) > protein factor (U11/U12-20K) (1); RNA processing > pre-mRNA splicing > U12-type-intron-specific minor spliceosome > U11/U12 small nuclear ribonucleoprotein particle (snRNP) > protein factor (U11/U12-25K) (2); RNA processing > pre-mRNA splicing > U12-type-intron-specific minor spliceosome > U11/U12 small nuclear ribonucleoprotein particle (snRNP) > RNA chaperone (U11/U12-31K) (1); RNA processing > pre-mRNA splicing > U12-type-intron-specific minor spliceosome > U11/U12 small nuclear ribonucleoprotein particle (snRNP) > protein factor (U11/U12-65K) (1)
